Organism: Caballeronia arationis. Proteins placed by automatic annotation (unreviewed entries).

Sub-pathway: N(2)-acetyl-L-ornithine from L-glutamate
Step 1 of 4: amino-acid N-acetyltransferase (EC 2.3.1.1). Genes: argA (SAMN05446927_5370, A0A7Z7IA00)
  L-glutamate + acetyl-CoA = N-acetyl-L-glutamate + CoA + H(+) [RHEA:24292]
Step 1 of 4: amino-acid N-acetyltransferase (EC 2.3.1.1); glutamate N-acetyltransferase (EC 2.3.1.35). Genes: argJ (SAMN05446927_3666, A0A7Z7N337)
  L-glutamate + acetyl-CoA = N-acetyl-L-glutamate + CoA + H(+) [RHEA:24292]
  N(2)-acetyl-L-ornithine + L-glutamate = N-acetyl-L-glutamate + L-ornithine [RHEA:15349]
Step 2 of 4: acetylglutamate kinase (EC 2.7.2.8). Genes: argB (SAMN05446927_6364, A0A7Z7IC19)
  N-acetyl-L-glutamate + ATP = N-acetyl-L-glutamyl 5-phosphate + ADP [RHEA:14629]
Step 3 of 4: N-acetyl-gamma-glutamyl-phosphate reductase (EC 1.2.1.38). Genes: argC (SAMN05446927_3438, A0A7Z7I909)
  N-acetyl-L-glutamate 5-semialdehyde + phosphate + NADP(+) = N-acetyl-L-glutamyl 5-phosphate + NADPH + H(+) [RHEA:21588]
Step 4 of 4: acetylornithine transaminase (EC 2.6.1.11). Genes: argD (SAMN05446927_4630, A0A7Z7I9Q1), argD (SAMN05446927_5801, A0A7Z7N5T5)
  N(2)-acetyl-L-ornithine + 2-oxoglutarate = N-acetyl-L-glutamate 5-semialdehyde + L-glutamate [RHEA:18049]

Sub-pathway: carbamoyl phosphate from bicarbonate
Step 1 of 1: carbamoyl-phosphate synthase (glutamine-hydrolyzing) (EC 6.3.5.5). Genes: carA (SAMN05446927_4369, A0A7Z7I887)
  hydrogencarbonate + L-glutamine + 2 ATP + H2O = carbamoyl phosphate + L-glutamate + 2 ADP + phosphate + 2 H(+) [RHEA:18633]
  L-glutamine + H2O = L-glutamate + NH4(+) [RHEA:15889]
Step 1 of 1: carbamoyl-phosphate synthase (glutamine-hydrolyzing) (EC 6.3.5.5); carbamoyl-phosphate synthase (ammonia) (EC 6.3.4.16). Genes: carB (SAMN05446927_4370, A0A7Z7I8J9)
  hydrogencarbonate + L-glutamine + 2 ATP + H2O = carbamoyl phosphate + L-glutamate + 2 ADP + phosphate + 2 H(+) [RHEA:18633]
  hydrogencarbonate + NH4(+) + 2 ATP = carbamoyl phosphate + 2 ADP + phosphate + 2 H(+) [RHEA:18029]

Sub-pathway: L-arginine from L-ornithine and carbamoyl phosphate
Step 1 of 3: ornithine carbamoyltransferase (EC 2.1.3.3). Genes: SAMN05446927_5886 (A0A7Z7ICA5)
  carbamoyl phosphate + L-ornithine = L-citrulline + phosphate + H(+) [RHEA:19513]
Step 2 of 3: argininosuccinate synthase (EC 6.3.4.5). Genes: argG (SAMN05446927_2264, A0A7Z7I5G7)
  L-citrulline + L-aspartate + ATP = 2-(N(omega)-L-arginino)succinate + AMP + diphosphate + H(+) [RHEA:10932]
Step 3 of 3: argininosuccinate lyase (EC 4.3.2.1). Genes: argH (SAMN05446927_5741, A0A7Z7IAR4)
  2-(N(omega)-L-arginino)succinate = fumarate + L-arginine [RHEA:24020]

Pathway: L-arginine biosynthesis (amino-acid biosynthesis) in Caballeronia arationis.
